Coenzyme A biosynthesis in Hevea brasiliensis

Class: Cofactor biosynthesis. Proteins placed by automatic annotation (unreviewed entries).

Sub-pathway: CoA from (R)-pantothenate
Step 1 of 5: pantothenate kinase (EC 2.7.1.33). Genes: GH714_040704 (A0A6A6MVC8)
  (R)-pantothenate + ATP = (R)-4'-phosphopantothenate + ADP + H(+) [RHEA:16373]
  (R)-4'-phosphopantetheine + H2O = (R)-pantetheine + phosphate [RHEA:68328]
  (R)-4'-phosphopantothenate + H2O = (R)-pantothenate + phosphate [RHEA:68332]
  (R)-4'-phosphopantetheine sulfonate + H2O = (R)-pantetheine sulfonate + phosphate [RHEA:68336]
Step 1 of 5: pantothenate kinase (EC 2.7.1.33). Genes: GH714_040713 (A0A6A6MU08)
  (R)-pantothenate + ATP = (R)-4'-phosphopantothenate + ADP + H(+) [RHEA:16373]
  (R)-4'-phosphopantetheine sulfonate + H2O = (R)-pantetheine sulfonate + phosphate [RHEA:68336]
  (R)-4'-phosphopantetheine + H2O = (R)-pantetheine + phosphate [RHEA:68328]
  (R)-4'-phosphopantothenate + H2O = (R)-pantothenate + phosphate [RHEA:68332]
